A KEGG organism pathway
Organism: Solitalea canadensis (Prokaryotes > Bacteria > Bacteroidota > Solitalea)
Derived from the reference map by orthology, which does not show that the pathway is active here.

Reactions
  (S)-3-Hydroxyhexadecanoyl-CoA <=> 3-Oxopalmitoyl-CoA. (S)-3-Hydroxyhexadecanoyl-CoA + NAD+ <=> 3-Oxopalmitoyl-CoA + NADH + H+ (R04737, EC 1.1.1.35). Catalysed by 3-hydroxyacyl-CoA dehydrogenase: Solca_3143.
  3-Oxopalmitoyl-CoA <=> Tetradecanoyl-CoA + Acetyl-CoA. Tetradecanoyl-CoA + Acetyl-CoA <=> CoA + 3-Oxopalmitoyl-CoA (R03991, EC 2.3.1.16). Catalysed by acetyl-CoA acyltransferase: Solca_3141.
  (S)-3-Hydroxytetradecanoyl-CoA <=> 3-Oxotetradecanoyl-CoA. (S)-3-Hydroxytetradecanoyl-CoA + NAD+ <=> 3-Oxotetradecanoyl-CoA + NADH (R04739, EC 1.1.1.35). Catalysed by 3-hydroxyacyl-CoA dehydrogenase: Solca_3143.
  3-Oxotetradecanoyl-CoA <=> Lauroyl-CoA + Acetyl-CoA. Lauroyl-CoA + Acetyl-CoA <=> CoA + 3-Oxotetradecanoyl-CoA (R03858, EC 2.3.1.16). Catalysed by acetyl-CoA acyltransferase: Solca_3141.
  (S)-3-Hydroxydodecanoyl-CoA <=> 3-Oxododecanoyl-CoA. (S)-3-Hydroxydodecanoyl-CoA + NAD+ <=> 3-Oxododecanoyl-CoA + NADH + H+ (R04741, EC 1.1.1.35). Catalysed by 3-hydroxyacyl-CoA dehydrogenase: Solca_3143.
  3-Oxododecanoyl-CoA <=> Decanoyl-CoA + Acetyl-CoA. Decanoyl-CoA + Acetyl-CoA <=> CoA + 3-Oxododecanoyl-CoA (R04742, EC 2.3.1.16). Catalysed by acetyl-CoA acyltransferase: Solca_3141.
  (S)-Hydroxydecanoyl-CoA <=> 3-Oxodecanoyl-CoA. (S)-Hydroxydecanoyl-CoA + NAD+ <=> 3-Oxodecanoyl-CoA + NADH + H+ (R04743, EC 1.1.1.35). Catalysed by 3-hydroxyacyl-CoA dehydrogenase: Solca_3143.
  3-Oxodecanoyl-CoA <=> Octanoyl-CoA + Acetyl-CoA. Octanoyl-CoA + Acetyl-CoA <=> CoA + 3-Oxodecanoyl-CoA (R03778, EC 2.3.1.16). Catalysed by acetyl-CoA acyltransferase: Solca_3141.
  (S)-3-Hydroxyoctanoyl-CoA <=> 3-Oxooctanoyl-CoA. (S)-3-Hydroxyoctanoyl-CoA + NAD+ <=> 3-Oxooctanoyl-CoA + NADH + H+ (R04745, EC 1.1.1.35). Catalysed by 3-hydroxyacyl-CoA dehydrogenase: Solca_3143.
  3-Oxooctanoyl-CoA <=> Hexanoyl-CoA + Acetyl-CoA. Hexanoyl-CoA + Acetyl-CoA <=> CoA + 3-Oxooctanoyl-CoA (R04747, EC 2.3.1.16). Catalysed by acetyl-CoA acyltransferase: Solca_3141.
  (S)-Hydroxyhexanoyl-CoA <=> 3-Oxohexanoyl-CoA. (S)-Hydroxyhexanoyl-CoA + NAD+ <=> 3-Oxohexanoyl-CoA + NADH + H+ (R04748, EC 1.1.1.35). Catalysed by 3-hydroxyacyl-CoA dehydrogenase: Solca_3143.
  3-Oxohexanoyl-CoA <=> Butanoyl-CoA + Acetyl-CoA. Acetyl-CoA + Butanoyl-CoA <=> CoA + 3-Oxohexanoyl-CoA (R01177, EC 2.3.1.16, 2.3.1.9). Catalysed by acetyl-CoA C-acetyltransferase: Solca_1451; acetyl-CoA acyltransferase: Solca_3141.
  (S)-3-Hydroxybutanoyl-CoA <=> Acetoacetyl-CoA. (S)-3-Hydroxybutanoyl-CoA + NAD+ <=> Acetoacetyl-CoA + NADH + H+ (R01975, EC 1.1.1.35). Catalysed by 3-hydroxyacyl-CoA dehydrogenase: Solca_3143.
  Acetoacetyl-CoA <=> Acetyl-CoA. 2 Acetyl-CoA <=> CoA + Acetoacetyl-CoA (R00238, EC 2.3.1.16, 2.3.1.9). Catalysed by acetyl-CoA C-acetyltransferase: Solca_1451; acetyl-CoA acyltransferase: Solca_3141.
  Hexadecanoic acid <=> Palmitoyl-CoA. ATP + Hexadecanoic acid + CoA <=> AMP + Palmitoyl-CoA + Diphosphate (R01280, EC 6.2.1.3). Catalysed by long-chain-fatty-acid---CoA ligase: Solca_0777, Solca_3146, Solca_3147, Solca_3525.
  Glutaryl-CoA => Crotonoyl-CoA. Glutaryl-CoA + FAD <=> FADH2 + Crotonoyl-CoA + CO2 (R02487, EC 1.3.8.6). Catalysed by glutaryl-CoA dehydrogenase: Solca_1750.
  Aldehyde <=> Fatty acid. Aldehyde + NAD+ + H2O <=> Fatty acid + NADH + H+ (R00631, EC 1.2.1.3). Catalysed by aldehyde dehydrogenase (NAD+): Solca_0540.

The pathway described above: Fatty acid degradation - Solitalea canadensis
KEGG pathway scn00071
Class: Metabolism > Lipid metabolism

Modules complete in this genome
  beta-Oxidation, acyl-CoA synthesis (M00086)
